One subsystem of Path2Models BMID000000140895, a genome-scale metabolic model of Caldicellulosiruptor kristjanssonii (strain ATCC 700853 / DSM 12137 / I77R1B): 1 reaction and 3 genes.
The model assigns no subsystems; reactions are grouped by the KEGG pathway of their KEGG reaction, so a group may be only a fragment of its pathway. Arrows are two-way because the pipeline did not curate directions.

reaction | equation | compartment | EC | gene rule | PMID
sedoheptulose-7-phosphate:D-glyceraldehyde-3-phosphate glycolaldehydetransferase | sedoheptulose 7-phosphate(2-) + 1-deoxy-1-imino-D-erythrose 4-phosphate <-> 3-amino-3-deoxy-D-fructose 6-phosphate + D-ribose 5-phosphate | intracellular | 2.2.1.-, 2.2.1.1 | Calkr_0504 or Calkr_0505 or Calkr_2357 | -

Subsystem: Biosynthesis of ansamycins